MapMan bin: Amino acid metabolism > serine group amino acid biosynthesis > cysteine > serine O-acetyltransferase (SAT)
Species: Spirodela polyrhiza
Database: MapMan bin assignment (MapMan store resource 545)
Identifier: 4.4.2.1
Parent bin: Amino acid metabolism > serine group amino acid biosynthesis > cysteine

Genes assigned to this bin (3):
- spipo21g0030600
- spipo2g0078300
- spipo8g0038500
